Metabolic network rhea_CENSY of Cenarchaeum symbiosum (strain A): one group of reactions.

- serine--tRNA ligase: tRNA(Ser) + ATP + L-serine <=> L-seryl-tRNA(Ser) + diphosphate + AMP [generic compartment 1]. Genes: CENSYa_0100
- alanine--tRNA ligase: tRNA(Ala) + L-alanine + ATP <=> diphosphate + AMP + L-Alanyl-tRNA(Ala) [generic compartment 1]. Genes: CENSYa_1254
- proline--tRNA ligase: tRNA(Pro) + L-proline + ATP <=> diphosphate + AMP + L-Prolyl-tRNA(Pro) [generic compartment 1]. Genes: CENSYa_0369
- lysine--tRNA ligase: L-lysyl-tRNA(Lys) + diphosphate + AMP <=> tRNA(Lys) + L-lysine + ATP [generic compartment 1]. Genes: CENSYa_1157
- glutamate--tRNA ligase: tRNA(Glu) + ATP + L-glutamate <=> diphosphate + AMP + L-Glutamyl-tRNA(Glu) [generic compartment 1]. Genes: CENSYa_1618
- threonine--tRNA ligase: tRNA(Thr) + ATP + L-threonine <=> diphosphate + AMP + L-Threonyl-tRNA(Thr) [generic compartment 1]. Genes: CENSYa_0251
- serine--tRNA ligase: tRNA(Sec) + ATP + L-serine <=> L-seryl-tRNA(Sec) + diphosphate + AMP [generic compartment 1]. Genes: CENSYa_0100

Group: Ligases: forming carbon-oxygen bonds (EC 6.1)
